# Nitrotoluene degradation - Methylovorus sp. MP688
KEGG pathway mep00633
Organism: Methylovorus sp. MP688 (Prokaryotes > Bacteria > Betaproteobacteria > Methylovorus)
Projected from a reference pathway through KEGG orthologs, so not all of it need apply to this organism.
Class: Metabolism > Xenobiotics biodegradation and metabolism

[Reactions]
- Trinitrotoluene => 4-Hydroxylamino-2,6-dinitrotoluene. Trinitrotoluene + 2 NADPH + 2 H+ <=> 4-Hydroxylamino-2,6-dinitrotoluene + 2 NADP+ + H2O (R08014, EC 1.-.-.-). Catalysed by N-ethylmaleimide reductase: MPQ_1021.
- Trinitrotoluene => 4-Hydroxylamino-2,6-dinitrotoluene. Trinitrotoluene + 2 NADH + 2 H+ <=> 4-Hydroxylamino-2,6-dinitrotoluene + 2 NAD+ + H2O (R08017, EC 1.-.-.-). Catalysed by N-ethylmaleimide reductase: MPQ_1021.
- Trinitrotoluene => 2-Hydroxylamino-4,6-dinitrotoluene. Trinitrotoluene + 2 NADH + 2 H+ <=> 2-Hydroxylamino-4,6-dinitrotoluene + 2 NAD+ + H2O (R08042, EC 1.-.-.-). Catalysed by N-ethylmaleimide reductase: MPQ_1021.
